Protoporphyrin-IX biosynthesis in Nesterenkonia aurantiaca

Class: Porphyrin-containing compound metabolism. Proteins placed by automatic annotation (unreviewed entries).

Sub-pathway: 5-aminolevulinate from L-glutamyl-tRNA(Glu)
Step 1 of 2: glutamyl-tRNA reductase (EC 1.2.1.70). Genes: hemA (EV640_10182, A0A4R7G766)
  (S)-4-amino-5-oxopentanoate + tRNA(Glu) + NADP(+) = L-glutamyl-tRNA(Glu) + NADPH + H(+) [RHEA:12344]
Step 2 of 2: glutamate-1-semialdehyde 2,1-aminomutase (EC 5.4.3.8). Genes: hemL (EV640_10173, A0A4V3ECP4)
  (S)-4-amino-5-oxopentanoate = 5-aminolevulinate [RHEA:14265]

Sub-pathway: coproporphyrinogen-III from 5-aminolevulinate
Step 1 of 4: porphobilinogen synthase (EC 4.2.1.24). Genes: EV640_10174 (A0A4R7G6V4)
  2 5-aminolevulinate = porphobilinogen + 2 H2O + H(+) [RHEA:24064]
Step 3 of 4: uroporphyrinogen-III synthase (EC 4.2.1.75). Genes: EV640_10175 (A0A4R7G6V2)
  hydroxymethylbilane = uroporphyrinogen III + H2O [RHEA:18965]
Step 4 of 4: uroporphyrinogen decarboxylase (EC 4.1.1.37). Genes: hemE (EV640_10181, A0A4R7G7J7)
  uroporphyrinogen III + 4 H(+) = coproporphyrinogen III + 4 CO2 [RHEA:19865]
